MapMan bin: Protein modification > phosphorylation > protein serine/threonine phosphatase superfamily > PPP Fe-Zn-dependent phosphatase families > PP7-class phosphatase
Species: Solanum lycopersicum
Database: MapMan bin assignment (MapMan store resource 539)
Identifier: 18.4.25.1.6
Parent bin: Protein modification > phosphorylation > protein serine/threonine phosphatase superfamily > PPP Fe-Zn-dependent phosphatase families

Genes assigned to this bin (2):
- LOC101258134 (serine/threonine-protein phosphatase 7 long form homolog)
- LOC101268637 (serine/threonine-protein phosphatase 7)
